Organism: Beta vulgaris
Source: MapMan bin assignment (PLAZA 5.0)

Genes assigned to this bin (1):
- EL10Ac3g05726

MapMan bin: Carbohydrate metabolism > sorbitol metabolism > sorbitol dehydrogenase
Identifier: 3.5.2
Parent bin: Carbohydrate metabolism > sorbitol metabolism
